oxidized GTP and dGTP detoxification

Organism: Amborella trichopoda
Source: AmborellaCyc enzyme list, placed on PMN pathways by enzyme name (computationally predicted pathway/genome database)

Identifier: PWY-6502
Synonyms: oxidized GTP and dGTP detoxification I; oxidized guanosine triphosphate and deoxyguanosine triphosphate detoxification I; 8-oxo-7,8-dihydro-guanosine-triphosphate and 8-oxo-7,8-dihydro-deoxyguanosine-triphosphate I
Pathway class: Metabolic Clusters; 8-oxo-GTP and 8-oxo-dGTP Detoxification
Evidence in the reference record: experimental

Summary (from the reference record of this pathway):
General background Maintenance of genomic and transcriptomic integrity is a vital goal of all organisms. Cells are often subjected to reactive oxygen species (ROS), such as hydroxyl radical, that can arise from due to oxidative stress, ionizing radiation, and certain aspects of normal cellular metabolism. These ROS can modify nucletide bases and cause problems during DNA replication and RNA transcription. This damage can occur on free nucleotides or in the context of DNA or RNA macromolecules. Organisms have evolved several strategies for trying to combat the damage that can be caused by oxidative stress, including this pathway that is involved in eliminating a source of potentially mutagenic nucleotides before they can be used for DNA replication or mRNA transcription. Oxidation of the free GTP and dGTP can occur spontaneously in cells when a hydroxyl radical attacks the C8 position of the purine base guanine [PMID 16863995]. If the 8-oxo-7,8-dihydro-2'-dGTP is incorporated into DNA, it can mispair with a C or an A and lead to G:C ->T:A or A:T -> C:G transversions respectively, although the A:T to C:G transversion seems to be more common in vivo ([PMID 1309939]). Similarly, an 8-oxo-7,8-dihydro-2'-GTP can be incorrectly incorporated opposite an adenosine residue during RNA transcription [PMID 17804481]. To prevent these errors, a Nudix hydrolase acts to remove a pyrophophate group from the oxidized nucelotides, thus, rendering them incompetent for incorporation into DNA or RNA. It is important to note that there is evidence from humans that 8-oxo-7,8-dihydro-2'-dGMP cannot be re-phosphorylated by the guanylate kinase enzyme [PMID 7819228]. Oxidized (d)GTP appears to be a potentially major source of genetic lesions. Both mutant E.coli and eukaryotes show marked increases in DNA and RNA errors when this pathway is blocked. And the errors caused by the failure of this pathway may be linked to cancer and other DNA-damage related diseases [PMID 1309939, 17804481]. About this pathway The ROS-induced steps shown in this pathway occur spontaneously. The subsequent de-toxification of the damaged free nucleotides is carried out by the members of the Nudix family of hydrolases. MutT from E.coli was the first characterized protein shown to have this protective pyrophosphatase activity [PMID 9311918]. Homologs of this protein have been functionally characterized in species as distantly related as humans [PMID 1332067], the yeast S. cerevisiae [PMID 15475388], and Arabidopsis plants [PMID 15878881, 17804481] suggesting that this is a widely conserved pathway for preventing genomic and transcriptomic errors in the presence of ROS. In humans, 8-oxo-dGMP is further degraded to 8-oxo-deoxyguanosine which can exit through the cell membrane, and end up in the urine where it is used as a diagnostic measurement of oxidative stress [PMID 7819228]. It is unclear what downstream steps are used to remove or recycle 8-oxo-GMP or 8-oxo-dGMP in other organisms.

Reaction steps:
1. GTP + 2 hydroxyl radical => 8-oxo-GTP + H2O (RXN-11409; spontaneous)
2. 8-oxo-GTP + H2O => H+ + 8-oxo-GMP + diphosphate (EC 3.6.1.55; RXN-11397)
   no enzyme is linked to this step in the database
3. dGTP + 2 hydroxyl radical => 8-oxo-dGTP + H2O (RXN-11410; spontaneous)
4. 8-oxo-dGTP + H2O => H+ + 8-oxo-dGMP + diphosphate (EC 3.6.1.55; RXN-11396)
   enzyme: 8-oxo-dGTP diphosphatase, encoded by V1.0_SCAFFOLD00030.144, V1.0_SCAFFOLD00087.18, V1.0_SCAFFOLD00087.19, V1.0_SCAFFOLD00039.153

Genes (4): V1.0_SCAFFOLD00030.144, V1.0_SCAFFOLD00087.18, V1.0_SCAFFOLD00087.19, V1.0_SCAFFOLD00039.153
